# Cell wall organisation > pectin > rhamnogalacturonan I > modification and degradation > alpha-L-arabinofuranosidase activities > bifunctional alpha-L-arabinofuranosidase and beta-D-xylosidase (BXL)

Organism: Sorghum bicolor
Source: MapMan bin assignment (PLAZA 5.0)

Genes assigned to this bin (13):
LOC8056043, LOC8058853, LOC8070217, LOC8075695, LOC8078165, LOC8079556, LOC8155275, LOC8155572, LOC8155716, Sobic.008G096401, Sobic.K021600, Sobic.K022500, Sobic.K022600

Identifier: 21.3.2.2.4.2
Parent bin: Cell wall organisation > pectin > rhamnogalacturonan I > modification and degradation > alpha-L-arabinofuranosidase activities
